A KEGG organism pathway
Organism: Shewanella litorisediminis (Prokaryotes > Bacteria > other Gammaproteobacteria > Shewanella)
Derived from the reference map by orthology, which does not show that the pathway is active here.

## Genes
cysE (JQC75_06370): serine O-acetyltransferase [K00640; EC 2.3.1.30]

This pathway is Exopolysaccharide biosynthesis - Shewanella litorisediminis.
KEGG pathway slit00543
Class: Metabolism > Glycan biosynthesis and metabolism

Extracellular polysaccharides or exopolysaccharides (EPS) are diverse macromolecules synthesized by microorganisms and secreted into the surrounding environment. Major parts of biofilms for bacterial communities are formed by exopolysaccharides, such as colonic acid, alginate, Psl polysaccharide, poly-N-acetyl-glucosamine and vibrio polysaccharide. Other examples of EPSs include amylovoran and stewartan in plant-pathogenic bacteria, as well as industrially used xanthan.
